Type VI secretion system in Brasilonema sennae CENA114

Genome GCF_006968745.1 (Cyanobacteriota); 1 of 25 orthologous groups present.

- Fha1, Type VI secretion system component, contains N-terminal FHA domain (COG3456): DP114_RS33750 (WP_171978409.1, 233 aa)
Not found in this genome: TssA (COG3515), TssB (COG3516), TssC (COG3517), TssD (COG3157), TssE (COG3518), TssF (COG3519), TssG (COG3520), TssI (COG3501), TssJ (COG3521), TssK (COG3522), TssL (COG3455), TssM (COG3523), TssN (COG6047), TssO (COG6048), PAAR (COG4104), TagF (COG3913), TagJ (COG4455), TagO (COG6040), Tai4 (COG6045), Tsi6 (COG6042), Tsi6 (COG6043), TsiV (COG6046), Tae4 (COG6044), VasL (COG6041)
